IMP biosynthesis via de novo pathway in Pseudomonas kairouanensis

Class: Purine metabolism. Proteins placed by automatic annotation (unreviewed entries).

Sub-pathway: IMP from 5-formamido-1-(5-phospho-D-ribosyl)imidazole-4-carboxamide
Step 1 of 1: IMP cyclohydrolase (EC 3.5.4.10); phosphoribosylaminoimidazolecarboxamide formyltransferase (EC 2.1.2.3). Genes: purH (DYL59_24175, A0A4Z0AI63)
  IMP + H2O = 5-formamido-1-(5-phospho-D-ribosyl)imidazole-4-carboxamide [RHEA:18445]
  (6R)-10-formyltetrahydrofolate + 5-amino-1-(5-phospho-beta-D-ribosyl)imidazole-4-carboxamide = 5-formamido-1-(5-phospho-D-ribosyl)imidazole-4-carboxamide + (6S)-5,6,7,8-tetrahydrofolate [RHEA:22192]

Sub-pathway: N(1)-(5-phospho-D-ribosyl)glycinamide from 5-phospho-alpha-D-ribose 1-diphosphate
Step 1 of 2: amidophosphoribosyltransferase (EC 2.4.2.14). Genes: purF (DYL59_21625, A0A4Z0AKP4)
  5-phospho-beta-D-ribosylamine + L-glutamate + diphosphate = 5-phospho-alpha-D-ribose 1-diphosphate + L-glutamine + H2O [RHEA:14905]
Step 2 of 2: phosphoribosylamine--glycine ligase (EC 6.3.4.13). Genes: purD (DYL59_24165, A0A4Z0AIP0)
  5-phospho-beta-D-ribosylamine + glycine + ATP = N(1)-(5-phospho-beta-D-ribosyl)glycinamide + ADP + phosphate + H(+) [RHEA:17453]

Sub-pathway: N(2)-formyl-N(1)-(5-phospho-D-ribosyl)glycinamide from N(1)-(5-phospho-D-ribosyl)glycinamide (10-formyl THF route)
Step 1 of 1: phosphoribosylglycinamide formyltransferase 1 (EC 2.1.2.2). Genes: purN (DYL59_07780, A0A4Z0AXM4)
  N(1)-(5-phospho-beta-D-ribosyl)glycinamide + (6R)-10-formyltetrahydrofolate = N(2)-formyl-N(1)-(5-phospho-beta-D-ribosyl)glycinamide + (6S)-5,6,7,8-tetrahydrofolate + H(+) [RHEA:15053]

Sub-pathway: N(2)-formyl-N(1)-(5-phospho-D-ribosyl)glycinamide from N(1)-(5-phospho-D-ribosyl)glycinamide (formate route)
Step 1 of 1: phosphoribosylglycinamide formyltransferase 2 (EC 6.3.1.21). Genes: purT (DYL59_31195, A0A4Z0AAB8)
  N(1)-(5-phospho-beta-D-ribosyl)glycinamide + formate + ATP = N(2)-formyl-N(1)-(5-phospho-beta-D-ribosyl)glycinamide + ADP + phosphate + H(+) [RHEA:24829]

Sub-pathway: 5-amino-1-(5-phospho-D-ribosyl)imidazole from N(2)-formyl-N(1)-(5-phospho-D-ribosyl)glycinamide
Step 1 of 2: phosphoribosylformylglycinamidine synthase (EC 6.3.5.3). Genes: purL (DYL59_22875, A0A4Z0AIA7)
  N(2)-formyl-N(1)-(5-phospho-beta-D-ribosyl)glycinamide + L-glutamine + ATP + H2O = 2-formamido-N(1)-(5-O-phospho-beta-D-ribosyl)acetamidine + L-glutamate + ADP + phosphate + H(+) [RHEA:17129]
Step 2 of 2: phosphoribosylformylglycinamidine cyclo-ligase (EC 6.3.3.1). Genes: purM (DYL59_07785, A0A4Z0AVX4)
  2-formamido-N(1)-(5-O-phospho-beta-D-ribosyl)acetamidine + ATP = 5-amino-1-(5-phospho-beta-D-ribosyl)imidazole + ADP + phosphate + H(+) [RHEA:23032]

Sub-pathway: 5-amino-1-(5-phospho-D-ribosyl)imidazole-4-carboxylate from 5-amino-1-(5-phospho-D-ribosyl)imidazole (N5-CAIR route)
Step 1 of 2: 5-(carboxyamino)imidazole ribonucleotide synthase (EC 6.3.4.18). Genes: purK (DYL59_11320, A0A4Z0ARS5)
  5-amino-1-(5-phospho-beta-D-ribosyl)imidazole + hydrogencarbonate + ATP = 5-carboxyamino-1-(5-phospho-D-ribosyl)imidazole + ADP + phosphate + 2 H(+) [RHEA:19317]
Step 2 of 2: 5-(carboxyamino)imidazole ribonucleotide mutase (EC 5.4.99.18). Genes: purE (DYL59_11315, A0A4Z0AS50)
  5-carboxyamino-1-(5-phospho-D-ribosyl)imidazole + H(+) = 5-amino-1-(5-phospho-D-ribosyl)imidazole-4-carboxylate [RHEA:13193]

Sub-pathway: 5-amino-1-(5-phospho-D-ribosyl)imidazole-4-carboxamide from 5-amino-1-(5-phospho-D-ribosyl)imidazole-4-carboxylate
Step 1 of 2: phosphoribosylaminoimidazolesuccinocarboxamide synthase (EC 6.3.2.6). Genes: purC (DYL59_04920, A0A4Z0AZN3)
  5-amino-1-(5-phospho-D-ribosyl)imidazole-4-carboxylate + L-aspartate + ATP = (2S)-2-[5-amino-1-(5-phospho-beta-D-ribosyl)imidazole-4-carboxamido]succinate + ADP + phosphate + 2 H(+) [RHEA:22628]
Step 2 of 2: adenylosuccinate lyase (EC 4.3.2.2). Genes: DYL59_27455 (A0A4Z0AEH3)
  (2S)-2-[5-amino-1-(5-phospho-beta-D-ribosyl)imidazole-4-carboxamido]succinate = 5-amino-1-(5-phospho-beta-D-ribosyl)imidazole-4-carboxamide + fumarate [RHEA:23920]
  N(6)-(1,2-dicarboxyethyl)-AMP = fumarate + AMP [RHEA:16853]

Sub-pathway: formate from 10-formyl-5,6,7,8-tetrahydrofolate
Step 1 of 1: formyltetrahydrofolate deformylase (EC 3.5.1.10). Genes: purU (DYL59_12475, A0A4Z0ASG8), purU (DYL59_12665, A0A4Z0ASK3), purU (DYL59_09755, A0A4Z0AV25)
  (6R)-10-formyltetrahydrofolate + H2O = (6S)-5,6,7,8-tetrahydrofolate + formate + H(+) [RHEA:19833]
